Lipoprotein biosynthesis (signal peptide cleavage) in Tepidimonas charontis

Class: Protein modification. Proteins placed by automatic annotation (unreviewed entries).

Other members. Genes: lspA (Tchar_01818, A0A554XBS6)
